Target: Mgat3
Organism: Mus musculus (translated from human by orthology)
Evidence: text mining, prediction, high-throughput screens or automatic expansion of pathway diagrams; not curated as such by hand
Identifier: Q5RKT9

Text-mined or predicted regulation:
Transcription factors without a cited paper, each regulates transcription of Mgat3: Bcl6, Ebf1, Esr2, Hsf1, Klf1, Mbd2, Pax5, Prox1, Zbtb7a, Zeb1, Znf24 [ReMap, DoRothEA confidence D]; Cebpa [HOCOMOCO, PAZAR, DoRothEA confidence C]; Ctcf, Esr1, Fos, Hnf4a, Stat1, Tfap2c [PAZAR, DoRothEA confidence D]; Egr1 [JASPAR, PAZAR, DoRothEA confidence C]; Ets1 [ARACNe-GTEx, PAZAR, DoRothEA confidence D]; Znf263 [PAZAR, ReMap, DoRothEA confidence B]